Organism: Homo sapiens

Predicted complexes listed under this subunit:
1. KLK3, [this subunit] [hu.MAP2]
2. [this subunit], NEXN [hu.MAP3]
3. STK17B, [this subunit] [hu.MAP3]
4. [this subunit], ZNRF4, DAGLA [hu.MAP3]
5. RPS27A, [this subunit], THAP7 [hu.MAP2]
6. [this subunit], SAMD1, CDC6, SIX4 [hu.MAP3]
7. [this subunit], ZNRF4, KCNG1, DAGLA [hu.MAP3]
8. METAP1, [this subunit], SAMD1, CDC6 [hu.MAP3]
9. TCERG1, GH2, METAP1, [this subunit], SAMD1 [hu.MAP3]
10. KLK3, EIF2B2, [this subunit], SLC13A2, ZNRF4 [hu.MAP2]
11. AREL1, [this subunit], CYP51A1, PDZD8, ZNRF4, TYW1, SLC27A6, DAGLA [hu.MAP3]
12. AREL1, KLK3, [this subunit], GCNT1, SLC13A2, PNPLA5, PDZD8, ZNRF4, DAGLA [hu.MAP2]
13. GTPBP6, PTTG1, SRPRA, CHTF8, RFC4, RFC2, RFC5, RFC3, RPS27, EEFSEC, [this subunit], RPP30, NSUN2, SKIC2, PDCD2, DECR1, UTP14C, MRM1, SKIC3, SAMD1, RPS27L, TRMT10C, CHTF18, REXO5, UHRF2, TRNT1, ATAD5, HSD17B10, CDC6, DSCC1, WDR6, PNO1 [hu.MAP3]

Subunit: UBA52